(R)-pantothenate biosynthesis in Paenibacillus cremeus

Class: Cofactor biosynthesis. Proteins placed by automatic annotation (unreviewed entries).

Sub-pathway: (R)-pantoate from 3-methyl-2-oxobutanoate
Step 1 of 2: 3-methyl-2-oxobutanoate hydroxymethyltransferase (EC 2.1.2.11). Genes: panB (FPZ49_02800, A0A559KHT7)
  (6R)-5,10-methylene-5,6,7,8-tetrahydrofolate + 3-methyl-2-oxobutanoate + H2O = 2-dehydropantoate + (6S)-5,6,7,8-tetrahydrofolate [RHEA:11824]
Step 2 of 2: 2-dehydropantoate 2-reductase (EC 1.1.1.169). Genes: FPZ49_22440 (A0A559K6M8), FPZ49_12825 (A0A559KBW4)
  (R)-pantoate + NADP(+) = 2-dehydropantoate + NADPH + H(+) [RHEA:16233]

Sub-pathway: beta-alanine from L-aspartate
Step 1 of 1: aspartate 1-decarboxylase (EC 4.1.1.11). Genes: panD (FPZ49_24995, A0A559K5A7), panD (FPZ49_02810, A0A559KHN9)
  L-aspartate + H(+) = beta-alanine + CO2 [RHEA:19497]

Sub-pathway: (R)-pantothenate from (R)-pantoate and beta-alanine
Step 1 of 1: pantoate--beta-alanine ligase (AMP-forming) (EC 6.3.2.1). Genes: panC (FPZ49_02805, A0A559KHR6)
  (R)-pantoate + beta-alanine + ATP = (R)-pantothenate + AMP + diphosphate + H(+) [RHEA:10912]
